MapMan bin: Photosynthesis > photophosphorylation > chlororespiration > NADH dehydrogenase-like (NDH) complex > subcomplex A > component *(NdhO)
Species: Solanum tuberosum
Database: MapMan bin assignment (Mercator4 v7, UniTato)
Identifier: 1.1.8.1.2.8
Parent bin: Photosynthesis > photophosphorylation > chlororespiration > NADH dehydrogenase-like (NDH) complex > subcomplex A

Genes assigned to this bin (1):
- Soltu.DM.11G007970
